# Biosynthesis of unsaturated fatty acids - Polymorphospora rubra
KEGG pathway pry01040
Organism: Polymorphospora rubra (Prokaryotes > Bacteria > Actinomycetota > Polymorphospora)
Projected from a reference pathway through KEGG orthologs, so not all of it need apply to this organism.
Class: Metabolism > Lipid metabolism

## Reactions
Palmitoyl-CoA => Hexadecanoic acid. Palmitoyl-CoA + H2O <=> CoA + Hexadecanoic acid (R01274, EC 3.1.2.20). Catalysed by acyl-CoA thioesterase II: Prubr_03150.
Octadecanoyl-[acyl-carrier protein] => Oleoyl-[acyl-carrier protein]. Octadecanoyl-[acyl-carrier protein] + 2 Reduced ferredoxin + Oxygen + 2 H+ <=> Oleoyl-[acyl-carrier protein] + 2 Oxidized ferredoxin + 2 H2O (R03370, EC 1.14.19.2). Catalysed by acyl-[acyl-carrier protein] desaturase: Prubr_48690.
Stearoyl-CoA => Oleoyl-CoA. Stearoyl-CoA + 2 Ferrocytochrome b5 + Oxygen + 2 H+ <=> Oleoyl-CoA + 2 Ferricytochrome b5 + 2 H2O (R02222, EC 1.14.19.1). Catalysed by stearoyl-CoA desaturase (Delta-9 desaturase): desC (Prubr_33020).
Palmitoyl-CoA => Palmitoleoyl-CoA. Palmitoyl-CoA + 2 Ferrocytochrome b5 + Oxygen + 2 H+ <=> Palmitoleoyl-CoA + 2 Ferricytochrome b5 + 2 H2O (R12173, EC 1.14.19.1). Catalysed by stearoyl-CoA desaturase (Delta-9 desaturase): desC.
